Prephenate biosynthesis in Marinobacterium marinum

Class: Metabolic intermediate biosynthesis. Proteins placed by automatic annotation (unreviewed entries).

Sub-pathway: prephenate from chorismate
Step 1 of 1: chorismate mutase (EC 5.4.99.5); prephenate dehydratase (EC 4.2.1.51). Genes: pheA (H1S06_09015, A0A7W2ABW9)
  chorismate = prephenate [RHEA:13897]
  prephenate + H(+) = 3-phenylpyruvate + CO2 + H2O [RHEA:21648]
